Protein homeostasis > ubiquitin-proteasome system > membrane-associated protein degradation > inner nuclear membrane-associated protein degradation (INMAD) > substrate-to-CDC48 bridging factor (PUX3/4/5)
Setaria italica, MapMan bin assignment (PLAZA 5.0)

Identifier: 19.2.4.5.1
Parent bin: Protein homeostasis > ubiquitin-proteasome system > membrane-associated protein degradation > inner nuclear membrane-associated protein degradation (INMAD)

Genes assigned to this bin (2):
- Seita.7G127500
- Seita.4G207400
